MapMan bin: Cellular respiration > tricarboxylic acid cycle > mitochondrial NAD-dependent malic enzyme
Species: Physcomitrium patens
Database: MapMan bin assignment (MapMan store resource 542)
Identifier: 2.3.9
Parent bin: Cellular respiration > tricarboxylic acid cycle

Genes assigned to this bin (1):
- pp3c11_26700v3.1
